TRNA-queuosine biosynthesis in Parasedimentitalea huanghaiensis

Class: tRNA modification. Proteins placed by automatic annotation (unreviewed entries).

Member: tRNA-guanosine(34) preQ1 transglycosylase (EC 2.4.2.29). Genes: tgt (GO984_09020, A0A6L6WFC0)
  7-aminomethyl-7-carbaguanine + guanosine(34) in tRNA = 7-aminomethyl-7-carbaguanosine(34) in tRNA + guanine [RHEA:24104]
Member: S-adenosylmethionine:tRNA ribosyltransferase-isomerase (EC 2.4.99.17). Genes: queA (GO984_02735, A0A6L6WDQ7)
  7-aminomethyl-7-carbaguanosine(34) in tRNA + S-adenosyl-L-methionine = epoxyqueuosine(34) in tRNA + adenine + L-methionine + 2 H(+) [RHEA:32155]
Member: epoxyqueuosine reductase (EC 1.17.99.6). Genes: queG (GO984_11960, A0A6L6WIV3)
  epoxyqueuosine(34) in tRNA + AH2 = queuosine(34) in tRNA + A + H2O [RHEA:32159]
